One subsystem of EMBL GEMs Massilia namucuonensis CGMCC 1 11014, a genome-scale metabolic model of Massilia namucuonensis CGMCC 1 11014: 3 reactions and 2 genes.
The model file names no subsystems; reactions are grouped by the subsystem or pathway that their identifiers have in BiGG, VMH, KEGG or MetaCyc, so a group may be only a fragment of its pathway.

1. Dihydropyrimidinase (5,6-dihydrouracil), EC 3.5.2.2
   5,6-dihydrouracil + H2O => H+ + N-Carbamoyl-beta-alanine  (cytosol)

2. B-ureidopropionase, EC 3.5.1.6
   2 H+ + H2O + N-Carbamoyl-beta-alanine => Beta-Alanine + CO2 + Ammonium  (cytosol)
   Genes: WP_093552878.1

3. Dihydrouracil dehydrogenase (NADP), EC 1.3.1.2
   5,6-dihydrouracil + NADP+ <=> H+ + NADPH + Uracil  (cytosol)
   Genes: WP_093553018.1

Subsystem: Pyrimidine catabolism